Glycosphingolipid biosynthesis - lacto and neolacto series - Siniperca chuatsi (mandarin fish)
KEGG pathway schu00601
Organism: Siniperca chuatsi (mandarin fish) (Eukaryotes > Animals > Fishes > other Teleostei)
Derived from the reference map by orthology, which does not show that the pathway is active here.
Class: Metabolism > Glycan biosynthesis and metabolism

[Glycosphingolipid biosynthesis, lacto-series, LacCer => Lc4Cer (module M00070, complete in this genome)]
1. Lactosylceramide => Lc3Cer. UDP-N-acetyl-D-glucosamine + Lactosylceramide <=> UDP + Lc3Cer (R05971, EC 2.4.1.206). Catalysed by beta-1,3-N-acetylglucosaminyltransferase 5: b3gnt5a (122877717), b3gnt5b (122886266).
2. Lc3Cer => Lc4Cer. UDP-D-galactose + Lc3Cer <=> UDP + Lc4Cer (R06006, EC 2.4.1.86). Catalysed by beta-1,3-galactosyltransferase 1: 122872278, b3galt1b (122885609); beta-1,3-galactosyltransferase 2: b3galt8 (122876575).

[Further reactions]
Lc3Cer => Paragloboside. UDP-D-galactose + Lc3Cer <=> UDP + Paragloboside (R05977, EC 2.4.1.275, 2.4.1.-). Catalysed by beta-1,4-galactosyltransferase 1: 122866691, b4galt1l (122880508); beta-1,4-galactosyltransferase 2: b4galt2 (122886542); beta-1,4-galactosyltransferase 3: si:dkey-199f5.8 (122881746), b4galt3 (122882448); beta-1,4-galactosyltransferase 4: b4galt4 (122887908).
Lc4Cer => 3'-isoLM1. CMP-N-acetylneuraminate + Lc4Cer <=> CMP + 3'-isoLM1 (R06153, EC 2.4.3.6). Catalysed by N-acetyllactosaminide alpha-2,3-sialyltransferase (sialyltransferase 6): st3gal3a (122877464), st3gal3b (122887257); beta-galactoside alpha-2,3-sialyltransferase (sialyltransferase 4C): st3gal4 (122879584).
Paragloboside => nLc5Cer. UDP-N-acetyl-D-glucosamine + Paragloboside <=> UDP + nLc5Cer (R05975, EC 2.4.1.149). Catalysed by N-acetyllactosaminide beta-1,3-N-acetylglucosaminyltransferase: si:dkey-175m17.6 (122865466), b3gnt2a (122873125), si:dkey-160o24.3 (122879831); beta-1,3-N-acetylglucosaminyltransferase 3: 122884902.
nLc5Cer => nLc6Cer. UDP-D-galactose + nLc5Cer <=> UDP + nLc6Cer (R06033, EC 2.4.1.-). Catalysed by beta-1,4-galactosyltransferase 1: 122866691, b4galt1l; beta-1,4-galactosyltransferase 3: si:dkey-199f5.8, b4galt3; beta-1,4-galactosyltransferase 4: b4galt4.
nLc6Cer => nLc7Cer. UDP-N-acetyl-D-glucosamine + nLc6Cer <=> UDP + nLc7Cer (R05974, EC 2.4.1.149). Catalysed by N-acetyllactosaminide beta-1,3-N-acetylglucosaminyltransferase: si:dkey-175m17.6, b3gnt2a, si:dkey-160o24.3; beta-1,3-N-acetylglucosaminyltransferase 3: 122884902.
VI2Fuc-nLc6 => (Gal)3 (Glc)1 (GlcNAc)2 (LFuc)2 (Cer)1. GDP-L-fucose + VI2Fuc-nLc6 <=> GDP + G00081 (R06076, EC 2.4.1.152). Catalysed by 4-galactosyl-N-acetylglucosaminide 3-alpha-L-fucosyltransferase: fut9a (122862047); galactoside alpha-1,3-fucosyltransferase 4: 122879670.
(Gal)3 (Glc)1 (GlcNAc)2 (LFuc)2 (Cer)1 => Trifucosyl Lewis y. GDP-L-fucose + G00081 <=> GDP + Trifucosyl Lewis y (R06227, EC 2.4.1.152, 2.4.1.-). Catalysed by 4-galactosyl-N-acetylglucosaminide 3-alpha-L-fucosyltransferase: fut9a; galactoside alpha-1,3-fucosyltransferase 4: 122879670.
nLc6Cer => V3Fuc-nLc6Cer. GDP-L-fucose + nLc6Cer <=> GDP + V3Fuc-nLc6Cer (R06038, EC 2.4.1.152, 2.4.1.-). Catalysed by 4-galactosyl-N-acetylglucosaminide 3-alpha-L-fucosyltransferase: fut9a; galactoside alpha-1,3-fucosyltransferase 4: 122879670.
V3Fuc-nLc6Cer => V3Fuc,III3Fuc-nLc6Cer. GDP-L-fucose + V3Fuc-nLc6Cer <=> GDP + V3Fuc,III3Fuc-nLc6Cer (R06221, EC 2.4.1.152, 2.4.1.-). Catalysed by 4-galactosyl-N-acetylglucosaminide 3-alpha-L-fucosyltransferase: fut9a; galactoside alpha-1,3-fucosyltransferase 4: 122879670.
nLc6Cer => III3Fuc-nLc6Cer. GDP-L-fucose + nLc6Cer <=> GDP + III3Fuc-nLc6Cer (R06230, EC 2.4.1.152, 2.4.1.-). Catalysed by 4-galactosyl-N-acetylglucosaminide 3-alpha-L-fucosyltransferase: fut9a; galactoside alpha-1,3-fucosyltransferase 4: 122879670.
IV2Fuc-nLc4Cer => III3,IV2Fuc-nLc4Cer. GDP-L-fucose + IV2Fuc-nLc4Cer <=> GDP + III3,IV2Fuc-nLc4Cer (R06095, EC 2.4.1.152, 2.4.1.-). Catalysed by 4-galactosyl-N-acetylglucosaminide 3-alpha-L-fucosyltransferase: fut9a; galactoside alpha-1,3-fucosyltransferase 4: 122879670.
Paragloboside => III3Fuc-nLc4Cer. GDP-L-fucose + Paragloboside <=> GDP + III3Fuc-nLc4Cer (R06025, EC 2.4.1.152, 2.4.1.-). Catalysed by 4-galactosyl-N-acetylglucosaminide 3-alpha-L-fucosyltransferase: fut9a; galactoside alpha-1,3-fucosyltransferase 4: 122879670.
Sialyl-3-paragloboside => 3',8'-LD1. CMP-N-acetylneuraminate + Sialyl-3-paragloboside <=> CMP + 3',8'-LD1 (R06032, EC 2.4.3.8). Catalysed by alpha-N-acetylneuraminate alpha-2,8-sialyltransferase (sialyltransferase 8A): st8sia1 (122871344).
Sialyl-3-paragloboside => IV3NeuAc,III3Fuc-nLc4Cer. GDP-L-fucose + Sialyl-3-paragloboside <=> GDP + IV3NeuAc,III3Fuc-nLc4Cer (R06075, EC 2.4.1.-). Catalysed by galactoside alpha-1,3-fucosyltransferase 4: 122879670.
nLc8Cer => (Gal)4 (Glc)1 (GlcNAc)3 (LFuc)1 (Cer)1. GDP-L-fucose + nLc8Cer <=> GDP + G00084 (R06039, EC 2.4.1.152, 2.4.1.-). Catalysed by 4-galactosyl-N-acetylglucosaminide 3-alpha-L-fucosyltransferase: fut9a; galactoside alpha-1,3-fucosyltransferase 4: 122879670.
(Gal)4 (Glc)1 (GlcNAc)3 (LFuc)1 (Cer)1 => (Gal)4 (Glc)1 (GlcNAc)3 (LFuc)2 (Cer)1. GDP-L-fucose + G00084 <=> GDP + G00085 (R06222, EC 2.4.1.152, 2.4.1.-). Catalysed by 4-galactosyl-N-acetylglucosaminide 3-alpha-L-fucosyltransferase: fut9a; galactoside alpha-1,3-fucosyltransferase 4: 122879670.
(Gal)4 (Glc)1 (GlcNAc)3 (LFuc)2 (Cer)1 => (Gal)4 (Glc)1 (GlcNAc)3 (LFuc)3 (Cer)1. GDP-L-fucose + G00085 <=> GDP + G00086 (R06224, EC 2.4.1.152, 2.4.1.-). Catalysed by 4-galactosyl-N-acetylglucosaminide 3-alpha-L-fucosyltransferase: fut9a; galactoside alpha-1,3-fucosyltransferase 4: 122879670.

[Modules complete in this genome]
Glycosphingolipid biosynthesis, lacto-series, LacCer => Lc4Cer (M00070)
Glycosphingolipid biosynthesis, neolacto-series, LacCer => nLc4Cer (M00071)
